Organism: Alteromonas hispanica. Proteins placed by automatic annotation (unreviewed entries).

Sub-pathway: malonyl-CoA from acetyl-CoA
Step 1 of 1: biotin carboxylase (EC 6.3.4.14). Genes: accC (GTW09_06870, A0A6L9MSX7)
  N(6)-biotinyl-L-lysyl-[protein] + hydrogencarbonate + ATP = N(6)-carboxybiotinyl-L-lysyl-[protein] + ADP + phosphate + H(+) [RHEA:13501]
Step 1 of 1: acetyl-CoA carboxytransferase (EC 2.1.3.15). Genes: accA (GTW09_03620, A0A6L9MQY3), accD (GTW09_16465, A0A6L9MZ40)
  N(6)-carboxybiotinyl-L-lysyl-[protein] + acetyl-CoA = N(6)-biotinyl-L-lysyl-[protein] + malonyl-CoA [RHEA:54728]

Pathway: malonyl-CoA biosynthesis (lipid metabolism) in Alteromonas hispanica.
